# Cell wall organisation > pectin > modification and degradation

Organism: Amborella trichopoda
Source: MapMan bin assignment (PLAZA 5.0)

Cell wall organisation > pectin > modification and degradation > polygalacturonase activities (9):
- ATR0329G062
- ATR0332G106
- ATR0476G001
- ATR0693G252
- ATR0730G185
- ATR0796G041
- ATR0822G001
- ATR1117G001
- ATR1152G033

Cell wall organisation > pectin > modification and degradation > pectate lyase (7):
ATR1120G164 ATR0124G025 ATR0697G172 ATR0787G028 ATR0787G105 ATR0824G072 ATR0088G043

Cell wall organisation > pectin > modification and degradation > pectin lyase (2):
- ATR0580G058
- ATR0580G087

Cell wall organisation > pectin > modification and degradation > pectin acetylesterase (3):
ATR0559G019, ATR0796G304, ATR0568G130

Identifier: 21.3.5
Parent bin: Cell wall organisation > pectin
Child terms with annotated genes: Cell wall organisation > pectin > modification and degradation > polygalacturonase activities (9); Cell wall organisation > pectin > modification and degradation > pectate lyase (7); Cell wall organisation > pectin > modification and degradation > pectin lyase (2); Cell wall organisation > pectin > modification and degradation > pectin acetylesterase (3)
